Selenocysteinyl-tRNA(Sec) biosynthesis in Leishmania infantum

Class: Aminoacyl-tRNA biosynthesis. Proteins placed by automatic annotation (unreviewed entries).

Sub-pathway: selenocysteinyl-tRNA(Sec) from L-seryl-tRNA(Sec) (archaeal/eukaryal route)
Step 2 of 2: O-phospho-L-seryl-tRNA(Sec):L-selenocysteinyl-tRNA synthase (EC 2.9.1.2). Genes: LINJ_09_1000 (A4HU16)
  O-phospho-L-seryl-tRNA(Sec) + selenophosphate + H2O = L-selenocysteinyl-tRNA(Sec) + 2 phosphate [RHEA:25041]
